# Cell cycle organisation > cell cycle control > cyclin-dependent regulation > cyclin-dependent protein kinase complex > catalytic component CDKB

Organism: Brassica napus
Source: MapMan bin assignment (PLAZA 5.0)

Genes assigned to this bin (7):
A03p21460 A04p05600 A07p15380 C03p25370 C04p38330 C06p50800 C07p22690

Identifier: 13.1.1.2.2
Parent bin: Cell cycle organisation > cell cycle control > cyclin-dependent regulation > cyclin-dependent protein kinase complex
